Organism: Mucilaginibacter mali. Proteins placed by automatic annotation (unreviewed entries).

Sub-pathway: D-glyceraldehyde 3-phosphate and glycerone phosphate from D-glucose
Step 2 of 4: glucose-6-phosphate isomerase (EC 5.3.1.9). Genes: pgi (HQ865_14700, A0A7D4TR77)
  alpha-D-glucose 6-phosphate = beta-D-fructose 6-phosphate [RHEA:11816]
Step 3 of 4: 6-phosphofructokinase (EC 2.7.1.11). Genes: pfkA (HQ865_24545, A0A7D4QBL3), pfkA (HQ865_11580, A0A7D4QKB9)
  beta-D-fructose 6-phosphate + ATP = beta-D-fructose 1,6-bisphosphate + ADP + H(+) [RHEA:16109]
Step 4 of 4: fructose-bisphosphate aldolase (EC 4.1.2.13). Genes: fbaA (HQ865_12565, A0A7D4TVH2)
  beta-D-fructose 1,6-bisphosphate = D-glyceraldehyde 3-phosphate + dihydroxyacetone phosphate [RHEA:14729]

Sub-pathway: D-glyceraldehyde 3-phosphate from glycerone phosphate
Step 1 of 1: triose-phosphate isomerase (EC 5.3.1.1). Genes: tpiA (HQ865_14280, A0A7D4QAK3)
  D-glyceraldehyde 3-phosphate = dihydroxyacetone phosphate [RHEA:18585]

Sub-pathway: pyruvate from D-glyceraldehyde 3-phosphate
Step 2 of 5: phosphoglycerate kinase (EC 2.7.2.3). Genes: pgk (HQ865_11855, A0A7D4UPF6)
  (2R)-3-phosphoglycerate + ATP = (2R)-3-phospho-glyceroyl phosphate + ADP [RHEA:14801]
Step 3 of 5: phosphoglycerate mutase (2,3-diphosphoglycerate-dependent) (EC 5.4.2.11); phosphoglycerate mutase (2,3-diphosphoglycerate-independent) (EC 5.4.2.12). Genes: gpmA (HQ865_09770, A0A7D4QF08), gpmI (HQ865_06055, A0A7D4UES4)
  (2R)-2-phosphoglycerate = (2R)-3-phosphoglycerate [RHEA:15901]
Step 4 of 5: phosphopyruvate hydratase (EC 4.2.1.11). Genes: eno (HQ865_00610, A0A7D4UMK6)
  (2R)-2-phosphoglycerate = phosphoenolpyruvate + H2O [RHEA:10164]
Step 5 of 5: pyruvate kinase (EC 2.7.1.40). Genes: pyk (HQ865_19440, A0A7D4QBT7)
  pyruvate + ATP = phosphoenolpyruvate + ADP + H(+) [RHEA:18157]

Pathway: glycolysis (carbohydrate degradation) in Mucilaginibacter mali.
